L-homocysteine biosynthesis in Hydrogenophaga aromaticivorans

Class: Amino-acid biosynthesis. Proteins placed by automatic annotation (unreviewed entries).

Sub-pathway: L-homocysteine from S-adenosyl-L-homocysteine
Step 1 of 1: adenosylhomocysteinase (EC 3.13.2.1). Genes: ahcY (F3K02_00800, A0A7Y8GS09)
  S-adenosyl-L-homocysteine + H2O = L-homocysteine + adenosine [RHEA:21708]
